# Glycerolipid metabolism - Linepithema humile (Argentine ant)
KEGG pathway lhu00561
Organism: Linepithema humile (Argentine ant) (Eukaryotes > Animals > Insects > Hymenoptera)
Genes are placed on KEGG's reference pathway by orthology. The organism may not use every step.
Class: Metabolism > Lipid metabolism

## Triacylglycerol biosynthesis (module M00089, complete in this genome)
1) sn-Glycerol 3-phosphate => 1-Acyl-sn-glycerol 3-phosphate. sn-Glycerol 3-phosphate + Acyl-CoA <=> 1-Acyl-sn-glycerol 3-phosphate + CoA (R00851, EC 2.3.1.15). Catalysed by glycerol-3-phosphate O-acyltransferase 1/2: mino (105671128); glycerol-3-phosphate O-acyltransferase 3/4: Gpat4 (105676616).
2) 1-Acyl-sn-glycerol 3-phosphate => Phosphatidate. Phosphatidate + CoA <=> 1-Acyl-sn-glycerol 3-phosphate + Acyl-CoA (R02241, EC 2.3.1.51). Catalysed by lysophosphatidate acyltransferase: Agpat1 (105675759); lysocardiolipin and lysophospholipid acyltransferase: 105673608; lysophospholipid acyltransferase 1/2: oys (105674279); lysophosphatidic acid acyltransferase / lysophosphatidylinositol acyltransferase: 105673128.
3) Phosphatidate => 1,2-Diacyl-sn-glycerol. Phosphatidate + H2O <=> 1,2-Diacyl-sn-glycerol + Orthophosphate (R02239, EC 3.1.3.4). Catalysed by phospholipid phosphatase: wun (105671406), 105673721; phosphatidate phosphatase LPIN: Lpin (105669549); diacylglycerol diphosphate phosphatase / phosphatidate phosphatase: 105672521.
4) 1,2-Diacyl-sn-glycerol => Triacylglycerol. Triacylglycerol + CoA <=> 1,2-Diacyl-sn-glycerol + Acyl-CoA (R02251, EC 2.3.1.20). Catalysed by diacylglycerol O-acyltransferase 1: mdy (105676355).

## Acylglycerol degradation (module M00098, complete in this genome)
1) Triacylglycerol => 1,2-Diacyl-sn-glycerol. Triacylglycerol + H2O <=> 1,2-Diacyl-sn-glycerol + Fatty acid (R02250, EC 3.1.1.3). Catalysed by pancreatic triacylglycerol lipase: 105671314, 105671937, 105678332, 105678415, 105678416; pancreatic lipase-related protein 2: 105669747; patatin-like phospholipase domain-containing protein 2: bmm (105676997).
2) 1,2-Diacyl-sn-glycerol => 1-Acylglycerol. 1,2-Diacyl-sn-glycerol + H2O <=> 1-Acylglycerol + Fatty acid (R02687, EC 3.1.1.3). Catalysed by pancreatic triacylglycerol lipase: 105671314, 105671937, 105678332, 105678415, 105678416; pancreatic lipase-related protein 2: 105669747; patatin-like phospholipase domain-containing protein 2: bmm.
3) 1-Acylglycerol => Glycerol. 1-Acylglycerol + H2O <=> Glycerol + Fatty acid (R01351, EC 3.1.1.23). Catalysed by abhydrolase domain-containing protein 16A: 105675924.

## Further reactions
* Glycerol => sn-Glycerol 3-phosphate. ATP + Glycerol <=> ADP + sn-Glycerol 3-phosphate (R00847, EC 2.7.1.30). Catalysed by glycerol kinase: Gk2 (105673789), Gk1 (105675282), 105678943.
* 1-Acylglycerol => 1-Acyl-sn-glycerol 3-phosphate. ATP + 1-Acylglycerol <=> ADP + 1-Acyl-sn-glycerol 3-phosphate (R02757, EC 2.7.1.94). Catalysed by acylglycerol kinase: Mulk (105670333).
* 1-Acylglycerol => 1,2-Diacyl-sn-glycerol. Acyl-CoA + 1-Acylglycerol <=> CoA + 1,2-Diacyl-sn-glycerol (R03755, EC 2.3.1.22). Catalysed by DGAT1/2-independent enzyme synthesizing storage lipids: 105670005.
* 1,2-Diacyl-sn-glycerol => Phosphatidate. ATP + 1,2-Diacyl-sn-glycerol <=> ADP + Phosphatidate (R02240, EC 2.7.1.107). Catalysed by diacylglycerol kinase (ATP): rdgA (105670288), Dgk (105671005), 105672053, Dgkepsilon (105677126), 105679981.
* 1-Acylglycerol => 1,2-Diacyl-sn-glycerol. 2,3-Dehydroacyl-CoA + 1-Acylglycerol <=> CoA + 1,2-Diacyl-sn-glycerol (R03756, EC 2.3.1.22). Catalysed by DGAT1/2-independent enzyme synthesizing storage lipids: 105670005.
* D-Glyceraldehyde <=> D-Glycerate. D-Glyceraldehyde + NAD+ + H2O <=> D-Glycerate + NADH + H+ (R01752, EC 1.2.1.3). Catalysed by aldehyde dehydrogenase (NAD+): Aldh (105671548), 105674482; aldehyde dehydrogenase family 7 member A1: Aldh7A1 (105668398).
* D-Glycerate => 2-Phospho-D-glycerate. D-Glycerate + ATP <=> 2-Phospho-D-glycerate + ADP (R08572, EC 2.7.1.165). Catalysed by glycerate 2-kinase: 105668027, 105675552.
* Glycerol <=> D-Glyceraldehyde. Glycerol + NADP+ <=> D-Glyceraldehyde + NADPH + H+ (R01041, EC 1.1.1.2). Catalysed by alcohol dehydrogenase (NADP+): 105676508, 105676518.

## Modules complete in this genome
* Acylglycerol degradation (M00098)
* Triacylglycerol biosynthesis (M00089)
